# Fmod
Organism: Mus musculus (translated from human by orthology)
Evidence: text mining, prediction, high-throughput screens or automatic expansion of pathway diagrams; not curated as such by hand
Identifier: P50608
Protein name: Fibromodulin

Text-mined or predicted regulation:
Sp7 (Transcription factor Sp7) induces transcription of Fmod [GEREDB; PMID 20682789]
Transcription factors without a cited paper, each regulates transcription of Fmod: Bcl11a, Ep300, Nanog, Pou5f1, Rad21, Sp1, Taf7 [ENCODE-distal]; Cebpa, Ctcf, E2f1, Fos, Foxa1, Gata3, Hnf4a, Mitf, Stat1 [PAZAR, DoRothEA confidence D]; Egr1 [ENCODE-distal, PAZAR, DoRothEA confidence D]